Phospholipid metabolism in Serratia ficaria

Class: Lipid metabolism. Proteins placed by automatic annotation (unreviewed entries).

Member: acyl phosphate:glycerol-3-phosphate acyltransferase (EC 2.3.1.275). Genes: plsY (SAMEA4384070_04259, A0A240CB41)
  an acyl phosphate + sn-glycerol 3-phosphate = a 1-acyl-sn-glycero-3-phosphate + phosphate [RHEA:34075]
Member: phosphate acyltransferase (EC 2.3.1.274). Genes: plsX (SAMEA4384070_01937, A0A240BUM2)
  a fatty acyl-[ACP] + phosphate = an acyl phosphate + holo-[ACP] [RHEA:42292]
